Protein glycosylation in Helicobacter winghamensis

Class: Protein modification. Proteins placed by automatic annotation (unreviewed entries).

Other members. Genes: BCM31_01870 (A0A2N3PKL4), BCM31_07810 (A0A2N3PLF6)
